MapMan bin: Photosynthesis > photophosphorylation > cytochrome b6/f complex > assembly > assembly factor (DAC)
Species: Actinidia chinensis
Database: MapMan bin assignment (PLAZA 5.0)
Identifier: 1.1.2.9.6
Parent bin: Photosynthesis > photophosphorylation > cytochrome b6/f complex > assembly

Genes assigned to this bin (1):
- Actinidia18882
